A KEGG organism pathway
Organism: Sphingomonas paludis CJ99 (Prokaryotes > Bacteria > Alphaproteobacteria > Sphingomonadales)
Genes are placed on KEGG's reference pathway by orthology. The organism may not use every step.
Only part of this genome's gene assignments is listed here.

## Reactions
* (2S,4S)-4-Hydroxy-2,3,4,5-tetrahydrodipicolinate => 2,3,4,5-Tetrahydrodipicolinate. 2,3,4,5-Tetrahydrodipicolinate + NAD+ + H2O <=> (2S,4S)-4-Hydroxy-2,3,4,5-tetrahydrodipicolinate + NADH + H+ (R04198, EC 1.17.1.8). Catalysed by 4-hydroxy-tetrahydrodipicolinate reductase: dapB (ACPVPU_12660).
* (2S,4S)-4-Hydroxy-2,3,4,5-tetrahydrodipicolinate => 2,3,4,5-Tetrahydrodipicolinate. 2,3,4,5-Tetrahydrodipicolinate + NADP+ + H2O <=> (2S,4S)-4-Hydroxy-2,3,4,5-tetrahydrodipicolinate + NADPH + H+ (R04199, EC 1.17.1.8). Catalysed by 4-hydroxy-tetrahydrodipicolinate reductase: dapB.
* 2,3,4,5-Tetrahydrodipicolinate => N-Succinyl-2-L-amino-6-oxoheptanedioate. Succinyl-CoA + 2,3,4,5-Tetrahydrodipicolinate + H2O <=> CoA + N-Succinyl-2-L-amino-6-oxoheptanedioate (R04365, EC 2.3.1.117). Catalysed by 2,3,4,5-tetrahydropyridine-2,6-dicarboxylate N-succinyltransferase: dapD (ACPVPU_02195).

The pathway described above: Lysine biosynthesis - Sphingomonas paludis CJ99
KEGG pathway spaf00300
Class: Metabolism > Amino acid metabolism
